Organism: Salix purpurea
Source: PlantRegMap
Method: promoter scan with the factor's binding motif, no further support

Genes with the motif in their promoter (456):
SapurV1A.0001s0180, SapurV1A.0001s0660, SapurV1A.0001s1610, SapurV1A.0002s0690, SapurV1A.0003s0280, SapurV1A.0003s0510, SapurV1A.0003s1030, SapurV1A.0004s0520, SapurV1A.0006s0020, SapurV1A.0006s0910, SapurV1A.0007s0910, SapurV1A.0008s0580, SapurV1A.0008s0790, SapurV1A.0008s1040, SapurV1A.0009s0140, SapurV1A.0009s0200, SapurV1A.0009s1150, SapurV1A.0010s0040, SapurV1A.0010s0470, SapurV1A.0010s1060, SapurV1A.0011s0050, SapurV1A.0012s0240, SapurV1A.0012s1010, SapurV1A.0013s0250, SapurV1A.0013s0270,
SapurV1A.0013s0280, SapurV1A.0013s1060, SapurV1A.0014s0850, SapurV1A.0014s0860, SapurV1A.0014s0890, SapurV1A.0014s0900, SapurV1A.0014s0960, SapurV1A.0015s0200, SapurV1A.0016s0840, SapurV1A.0018s0090, SapurV1A.0019s0850, SapurV1A.0022s0470, SapurV1A.0022s0660, SapurV1A.0023s0410, SapurV1A.0023s0860, SapurV1A.0025s0420, SapurV1A.0028s0590, SapurV1A.0030s0150, SapurV1A.0030s0460, SapurV1A.0032s0550, SapurV1A.0033s0590, SapurV1A.0034s0170, SapurV1A.0036s0150, SapurV1A.0036s0190, SapurV1A.0038s0550,
SapurV1A.0040s0050, SapurV1A.0041s0470, SapurV1A.0041s0490, SapurV1A.0042s0400, SapurV1A.0048s0020, SapurV1A.0050s0100, SapurV1A.0050s0330, SapurV1A.0051s0090, SapurV1A.0051s0140, SapurV1A.0052s0250, SapurV1A.0053s0470, SapurV1A.0053s0570, SapurV1A.0053s0870, SapurV1A.0054s0370, SapurV1A.0055s0430, SapurV1A.0056s0330, SapurV1A.0056s0640, SapurV1A.0056s0750, SapurV1A.0059s0490, SapurV1A.0061s0190, SapurV1A.0063s0630, SapurV1A.0064s0050, SapurV1A.0064s0260, SapurV1A.0066s0230, SapurV1A.0066s0450,
SapurV1A.0066s0490, SapurV1A.0068s0290, SapurV1A.0070s0040, SapurV1A.0071s0440, SapurV1A.0071s0680, SapurV1A.0072s0400, SapurV1A.0072s0650, SapurV1A.0075s0140, SapurV1A.0079s0040, SapurV1A.0079s0500, SapurV1A.0081s0300, SapurV1A.0082s0190, SapurV1A.0083s0490, SapurV1A.0083s0520, SapurV1A.0084s0580, SapurV1A.0084s0590, SapurV1A.0085s0010, SapurV1A.0086s0300, SapurV1A.0087s0290, SapurV1A.0088s0050, SapurV1A.0089s0040, SapurV1A.0089s0220, SapurV1A.0091s0370, SapurV1A.0092s0660, SapurV1A.0093s0410,
SapurV1A.0093s0520, SapurV1A.0094s0290, SapurV1A.0094s0530, SapurV1A.0095s0300, SapurV1A.0096s0360, SapurV1A.0099s0440, SapurV1A.0100s0240, SapurV1A.0101s0220, SapurV1A.0104s0370, SapurV1A.0105s0310, SapurV1A.0108s0240, SapurV1A.0111s0020, SapurV1A.0113s0050, SapurV1A.0113s0180, SapurV1A.0116s0090, SapurV1A.0118s0500, SapurV1A.0122s0180, SapurV1A.0122s0220, SapurV1A.0125s0340, SapurV1A.0129s0060, SapurV1A.0129s0070, SapurV1A.0129s0080, SapurV1A.0134s0230, SapurV1A.0134s0390, SapurV1A.0135s0020,
SapurV1A.0135s0470, SapurV1A.0145s0110, SapurV1A.0148s0010, SapurV1A.0149s0120, SapurV1A.0149s0320, SapurV1A.0149s0520, SapurV1A.0150s0230, SapurV1A.0151s0070, SapurV1A.0152s0500, SapurV1A.0153s0540, SapurV1A.0157s0140, SapurV1A.0159s0260, SapurV1A.0160s0260, SapurV1A.0163s0500, SapurV1A.0164s0520, SapurV1A.0168s0120, SapurV1A.0168s0370, SapurV1A.0169s0130, SapurV1A.0171s0340, SapurV1A.0171s0440, SapurV1A.0176s0120, SapurV1A.0176s0140, SapurV1A.0177s0370, SapurV1A.0183s0240, SapurV1A.0184s0310,
SapurV1A.0186s0100, SapurV1A.0187s0230, SapurV1A.0187s0360, SapurV1A.0198s0070, SapurV1A.0198s0180, SapurV1A.0202s0280, SapurV1A.0206s0120, SapurV1A.0206s0290, SapurV1A.0206s0410, SapurV1A.0208s0040, SapurV1A.0213s0130, SapurV1A.0215s0010, SapurV1A.0215s0410, SapurV1A.0230s0340, SapurV1A.0232s0190, SapurV1A.0235s0010, SapurV1A.0241s0040, SapurV1A.0241s0050, SapurV1A.0243s0290, SapurV1A.0245s0060, SapurV1A.0245s0070, SapurV1A.0248s0090, SapurV1A.0254s0210, SapurV1A.0256s0260, SapurV1A.0261s0020,
SapurV1A.0268s0010, SapurV1A.0268s0020, SapurV1A.0268s0150, SapurV1A.0269s0010, SapurV1A.0271s0300, SapurV1A.0271s0310, SapurV1A.0278s0270, SapurV1A.0279s0010, SapurV1A.0279s0300, SapurV1A.0283s0100, SapurV1A.0286s0120, SapurV1A.0288s0150, SapurV1A.0292s0090, SapurV1A.0292s0190, SapurV1A.0294s0390, SapurV1A.0295s0310, SapurV1A.0296s0040, SapurV1A.0301s0080, SapurV1A.0310s0220, SapurV1A.0322s0170, SapurV1A.0323s0180, SapurV1A.0326s0340, SapurV1A.0328s0040, SapurV1A.0332s0240, SapurV1A.0333s0060,
SapurV1A.0333s0070, SapurV1A.0336s0040, SapurV1A.0340s0170, SapurV1A.0344s0130, SapurV1A.0347s0270, SapurV1A.0349s0040, SapurV1A.0350s0040, SapurV1A.0354s0100, SapurV1A.0354s0210, SapurV1A.0356s0120, SapurV1A.0356s0150, SapurV1A.0358s0050, SapurV1A.0359s0040, SapurV1A.0361s0110, SapurV1A.0361s0140, SapurV1A.0365s0150, SapurV1A.0365s0240, SapurV1A.0367s0140, SapurV1A.0367s0170, SapurV1A.0367s0180, SapurV1A.0371s0320, SapurV1A.0371s0400, SapurV1A.0372s0030, SapurV1A.0372s0290, SapurV1A.0376s0060,
SapurV1A.0381s0050, SapurV1A.0381s0080, SapurV1A.0383s0060, SapurV1A.0384s0020, SapurV1A.0389s0320, SapurV1A.0395s0020, SapurV1A.0395s0250, SapurV1A.0398s0180, SapurV1A.0403s0290, SapurV1A.0404s0050, SapurV1A.0407s0210, SapurV1A.0408s0030, SapurV1A.0414s0020, SapurV1A.0416s0060, SapurV1A.0416s0070, SapurV1A.0420s0160, SapurV1A.0425s0120, SapurV1A.0429s0280, SapurV1A.0430s0220, SapurV1A.0432s0210, SapurV1A.0432s0250, SapurV1A.0433s0030, SapurV1A.0435s0180, SapurV1A.0444s0020, SapurV1A.0453s0010,
SapurV1A.0457s0130, SapurV1A.0464s0250, SapurV1A.0469s0040, SapurV1A.0469s0130, SapurV1A.0470s0240, SapurV1A.0471s0080, SapurV1A.0476s0250, SapurV1A.0481s0100, SapurV1A.0483s0050, SapurV1A.0488s0080, SapurV1A.0492s0060, SapurV1A.0493s0080, SapurV1A.0494s0080, SapurV1A.0499s0070, SapurV1A.0503s0030, SapurV1A.0516s0040, SapurV1A.0516s0060, SapurV1A.0517s0090, SapurV1A.0525s0080, SapurV1A.0533s0240, SapurV1A.0534s0020, SapurV1A.0534s0040, SapurV1A.0539s0020, SapurV1A.0540s0080, SapurV1A.0542s0090,
SapurV1A.0543s0040, SapurV1A.0543s0050, SapurV1A.0549s0030, SapurV1A.0550s0100, SapurV1A.0551s0050, SapurV1A.0555s0040, SapurV1A.0555s0100, SapurV1A.0557s0050, SapurV1A.0557s0160, SapurV1A.0575s0130, SapurV1A.0577s0020, SapurV1A.0586s0080, SapurV1A.0587s0120, SapurV1A.0587s0160, SapurV1A.0593s0130, SapurV1A.0593s0190, SapurV1A.0606s0060, SapurV1A.0608s0170, SapurV1A.0615s0130, SapurV1A.0627s0010, SapurV1A.0629s0150, SapurV1A.0630s0060, SapurV1A.0630s0110, SapurV1A.0631s0090, SapurV1A.0636s0020,
SapurV1A.0637s0110, SapurV1A.0643s0220, SapurV1A.0645s0030, SapurV1A.0661s0030, SapurV1A.0675s0140, SapurV1A.0679s0100, SapurV1A.0679s0140, SapurV1A.0686s0020, SapurV1A.0686s0070, SapurV1A.0686s0110, SapurV1A.0691s0160, SapurV1A.0692s0030, SapurV1A.0698s0050, SapurV1A.0700s0070, SapurV1A.0704s0090, SapurV1A.0706s0150, SapurV1A.0718s0030, SapurV1A.0727s0100, SapurV1A.0741s0090, SapurV1A.0747s0080, SapurV1A.0770s0050, SapurV1A.0773s0030, SapurV1A.0781s0120, SapurV1A.0787s0120, SapurV1A.0801s0070,
SapurV1A.0804s0030, SapurV1A.0810s0190, SapurV1A.0816s0060, SapurV1A.0822s0070, SapurV1A.0822s0080, SapurV1A.0832s0190, SapurV1A.0841s0090, SapurV1A.0845s0140, SapurV1A.0851s0020, SapurV1A.0852s0040, SapurV1A.0885s0020, SapurV1A.0898s0010, SapurV1A.0923s0180, SapurV1A.0946s0070, SapurV1A.0948s0040, SapurV1A.1007s0040, SapurV1A.1011s0040, SapurV1A.1015s0020, SapurV1A.1032s0060, SapurV1A.1069s0060, SapurV1A.1077s0010, SapurV1A.1083s0060, SapurV1A.1098s0120, SapurV1A.1099s0070, SapurV1A.1118s0150,
SapurV1A.1119s0050, SapurV1A.1121s0070, SapurV1A.1122s0030, SapurV1A.1138s0090, SapurV1A.1143s0060, SapurV1A.1146s0030, SapurV1A.1150s0170, SapurV1A.1155s0030, SapurV1A.1162s0100, SapurV1A.1169s0050, SapurV1A.1171s0140, SapurV1A.1200s0120, SapurV1A.1207s0080, SapurV1A.1213s0040, SapurV1A.1237s0120, SapurV1A.1241s0060, SapurV1A.1258s0040, SapurV1A.1268s0010, SapurV1A.1278s0020, SapurV1A.1296s0070, SapurV1A.1301s0090, SapurV1A.1309s0020, SapurV1A.1309s0050, SapurV1A.1313s0100, SapurV1A.1313s0110,
SapurV1A.1328s0050, SapurV1A.1336s0050, SapurV1A.1336s0060, SapurV1A.1361s0010, SapurV1A.1383s0080, SapurV1A.1383s0120, SapurV1A.1400s0020, SapurV1A.1427s0030, SapurV1A.1445s0030, SapurV1A.1459s0060, SapurV1A.1505s0040, SapurV1A.1505s0070, SapurV1A.1531s0020, SapurV1A.1540s0040, SapurV1A.1541s0020, SapurV1A.1569s0030, SapurV1A.1575s0050, SapurV1A.1595s0030, SapurV1A.1595s0040, SapurV1A.1641s0030, SapurV1A.1675s0030, SapurV1A.1676s0010, SapurV1A.1688s0010, SapurV1A.1692s0020, SapurV1A.1707s0030,
SapurV1A.1762s0020, SapurV1A.1810s0020, SapurV1A.1819s0020, SapurV1A.1834s0030, SapurV1A.1896s0010, SapurV1A.1914s0010, SapurV1A.1958s0020, SapurV1A.2009s0010, SapurV1A.2033s0060, SapurV1A.2069s0060, SapurV1A.2208s0010, SapurV1A.2247s0010, SapurV1A.2249s0020, SapurV1A.2261s0020, SapurV1A.2272s0020, SapurV1A.2277s0030, SapurV1A.2290s0020, SapurV1A.2319s0020, SapurV1A.2319s0030, SapurV1A.2373s0010, SapurV1A.2473s0010, SapurV1A.2495s0030, SapurV1A.2500s0010, SapurV1A.2520s0010, SapurV1A.2662s0030,
SapurV1A.2758s0010, SapurV1A.2952s0030, SapurV1A.3006s0010, SapurV1A.3168s0010, SapurV1A.3249s0020, SapurV1A.3308s0010, SapurV1A.3357s0010, SapurV1A.3401s0030, SapurV1A.3549s0010, SapurV1A.3592s0030, SapurV1A.3738s0010, SapurV1A.3785s0010, SapurV1A.3791s0010, SapurV1A.4084s0010, SapurV1A.4133s0010, SapurV1A.4157s0010, SapurV1A.4182s0010, SapurV1A.4224s0020, SapurV1A.4260s0020, SapurV1A.4584s0010, SapurV1A.4603s0010, SapurV1A.5133s0010, SapurV1A.5137s0020, SapurV1A.5223s0010, SapurV1A.5233s0010,
SapurV1A.5660s0010, SapurV1A.5969s0010, SapurV1A.6065s0010, SapurV1A.6751s0010, SapurV1A.6877s0010, SapurV1A.7155s0010

Regulon: SapurV1A.0606s0090 targets
